A KEGG organism pathway
Organism: Vagococcus coleopterorum (Prokaryotes > Bacteria > Bacilli > Vagococcus)
Derived from the reference map by orthology, which does not show that the pathway is active here.
Only part of this genome's gene assignments is listed here.

[Reactions]
  meso-2,6-Diaminoheptanedioate => UDP-N-acetylmuramoyl-L-alanyl-gamma-D-glutamyl-meso-2,6-diaminopimelate. ATP + UDP-N-acetylmuramoyl-L-alanyl-D-glutamate + meso-2,6-Diaminoheptanedioate <=> ADP + Orthophosphate + UDP-N-acetylmuramoyl-L-alanyl-gamma-D-glutamyl-meso-2,6-diaminopimelate (R02788, EC 6.3.2.13). Catalysed by UDP-N-acetylmuramoyl-L-alanyl-D-glutamate--2,6-diaminopimelate ligase: G7081_05755.
  UDP-N-acetylmuramoyl-L-alanyl-gamma-D-glutamyl-meso-2,6-diaminopimelate => UDP-N-acetylmuramoyl-L-alanyl-D-glutamyl-6-carboxy-L-lysyl-D-alanyl-D-alanine. ATP + UDP-N-acetylmuramoyl-L-alanyl-gamma-D-glutamyl-meso-2,6-diaminopimelate + D-Alanyl-D-alanine <=> ADP + Orthophosphate + UDP-N-acetylmuramoyl-L-alanyl-D-glutamyl-6-carboxy-L-lysyl-D-alanyl-D-alanine (R04617, EC 6.3.2.10). Catalysed by UDP-N-acetylmuramoyl-tripeptide--D-alanyl-D-alanine ligase: G7081_03120.

The pathway described above: Lysine biosynthesis - Vagococcus coleopterorum
KEGG pathway vah00300
Class: Metabolism > Amino acid metabolism
